One subsystem of Path2Models BMID000000141336, a genome-scale metabolic model of Ricinus communis: 4 reactions and 7 genes.
The model assigns no subsystems; reactions are grouped by the KEGG pathway of their KEGG reaction, so a group may be only a fragment of its pathway. Arrows are two-way because the pipeline did not curate directions.

1. R03898, EC 4.2.1.35
   H2O + citraconate(2-) <-> D-erythro-3-methylmalate(2-)  (intracellular)
   Genes: LOC8265721 [RCOM_1217310] or LOC8265722 [RCOM_1217320] or LOC8267727 [RCOM_1389110]

2. (2R,3S)-3-methylmalate:NAD+ oxidoreductase, EC 1.1.1.85, 1.1.1.n5
   NADH(2-) + CO(2) + 2-oxobutanoate <-> D-erythro-3-methylmalate(2-) + NAD(+)  (intracellular)
   Genes: LOC8283093 [RCOM_0011000]

3. (R)-2-Methylmalate hydro-lyase, EC 4.2.1.35
   H2O + citraconate(2-) <-> D-citramalate(2-)  (intracellular)
   Genes: LOC8265721 [RCOM_1217310] or LOC8265722 [RCOM_1217320] or LOC8267727 [RCOM_1389110]

4. pyruvate:pyruvate acetaldehydetransferase (decarboxylating), EC 2.2.1.6, 4.1.3.18
   H(+) + 2 pyruvate <-> CO(2) + 2-acetyllactate  (intracellular)
   Genes: LOC8279677 [RCOM_0605940] or LOC8263450 [RCOM_1076730] or LOC8269225 [RCOM_1506000]

Subsystem: C5-Branched dibasic acid metabolism